Coenzyme A biosynthesis in Janthinobacterium svalbardense

Class: Cofactor biosynthesis. Proteins placed by automatic annotation (unreviewed entries).

Sub-pathway: CoA from (R)-pantothenate
Step 1 of 5: pantothenate kinase (EC 2.7.1.33). Genes: coaX (CNX70_04800, A0A290WRR7)
  (R)-pantothenate + ATP = (R)-4'-phosphopantothenate + ADP + H(+) [RHEA:16373]
Step 3 of 5: phosphopantothenoylcysteine decarboxylase (EC 4.1.1.36); phosphopantothenate--cysteine ligase (CTP) (EC 6.3.2.5). Genes: coaBC (CNX70_23640, A0A290X0Y6)
  N-[(R)-4-phosphopantothenoyl]-L-cysteine + H(+) = (R)-4'-phosphopantetheine + CO2 [RHEA:16793]
  (R)-4'-phosphopantothenate + L-cysteine + CTP = N-[(R)-4-phosphopantothenoyl]-L-cysteine + CMP + diphosphate + H(+) [RHEA:19397]
Step 4 of 5: pantetheine-phosphate adenylyltransferase (EC 2.7.7.3). Genes: coaD (CNX70_01550, A0A290WQ42), coaD (CNX70_22850, A0A290X0M5)
  (R)-4'-phosphopantetheine + ATP + H(+) = 3'-dephospho-CoA + diphosphate [RHEA:19801]
Step 5 of 5: dephospho-CoA kinase (EC 2.7.1.24). Genes: coaE (CNX70_05790, A0A290WS86)
  3'-dephospho-CoA + ATP = ADP + CoA + H(+) [RHEA:18245]
